Organism: Nocardia vermiculata. Proteins placed by automatic annotation (unreviewed entries).

Sub-pathway: 2-amino-4-hydroxy-6-hydroxymethyl-7,8-dihydropteridine diphosphate from 7,8-dihydroneopterin triphosphate
Step 3 of 4: dihydroneopterin aldolase (EC 4.1.2.25); 7,8-dihydroneopterin oxygenase (EC 1.13.11.81). Genes: folB (HGA08_08400, A0A846XT17)
  7,8-dihydroneopterin = 6-hydroxymethyl-7,8-dihydropterin + glycolaldehyde [RHEA:10540]
  7,8-dihydroneopterin + O2 = 7,8-dihydroxanthopterin + glycolaldehyde + formate + H(+) [RHEA:45332]
Step 4 of 4: 2-amino-4-hydroxy-6-hydroxymethyldihydropteridine diphosphokinase (EC 2.7.6.3). Genes: folK (HGA08_08405, A0A846XUC5)
  6-hydroxymethyl-7,8-dihydropterin + ATP = (7,8-dihydropterin-6-yl)methyl diphosphate + AMP + H(+) [RHEA:11412]

Sub-pathway: 7,8-dihydrofolate from 2-amino-4-hydroxy-6-hydroxymethyl-7,8-dihydropteridine diphosphate and 4-aminobenzoate
Step 1 of 2: dihydropteroate synthase (EC 2.5.1.15). Genes: folP (HGA08_08395, A0A846XWZ8)
  (7,8-dihydropterin-6-yl)methyl diphosphate + 4-aminobenzoate = 7,8-dihydropteroate + diphosphate [RHEA:19949]

Sub-pathway: 5,6,7,8-tetrahydrofolate from 7,8-dihydrofolate
Step 1 of 1: dihydrofolate reductase (EC 1.5.1.3). Genes: HGA08_00485 (A0A846XNX2)
  (6S)-5,6,7,8-tetrahydrofolate + NADP(+) = 7,8-dihydrofolate + NADPH + H(+) [RHEA:15009]

Pathway: tetrahydrofolate biosynthesis (cofactor biosynthesis) in Nocardia vermiculata.
